Target: Ctxn3
Organism: Mus musculus (translated from human by orthology)
Evidence: text mining, prediction, high-throughput screens or automatic expansion of pathway diagrams; not curated as such by hand
Identifier: Q8BXZ0
Protein name: Cortexin-3

Text-mined or predicted regulation:
- Transcription factors without a cited paper, each regulates transcription of Ctxn3: Cebpa, Ctcf, Egr1, Esr1, Foxa1, Gata2, Gata3, Mitf, Runx1, Stat1 [PAZAR, DoRothEA confidence D]